Organism: Brassica oleracea
Source: MapMan bin assignment (PLAZA 5.0)

Genes assigned to this bin (1):
- BolC5t35029H

MapMan bin: Cell wall organisation > hemicellulose > xyloglucan > modification and degradation > xyloglucan O-acetyltransferase (AXY9)
Identifier: 21.2.1.2.1
Parent bin: Cell wall organisation > hemicellulose > xyloglucan > modification and degradation
